Organism: Linum usitatissimum
Source: PlantRegMap
Method: promoter scan with the factor's binding motif, no further support

Genes with the motif in their promoter (213):
Lus10000041.g, Lus10000586.g, Lus10001266.g, Lus10001300.g, Lus10001369.g, Lus10001550.g, Lus10001564.g, Lus10001570.g, Lus10001800.g, Lus10001832.g, Lus10002184.g, Lus10002202.g, Lus10002224.g, Lus10002369.g, Lus10002407.g, Lus10002439.g, Lus10002573.g, Lus10002669.g, Lus10002798.g, Lus10002821.g, Lus10002877.g, Lus10002887.g, Lus10003120.g, Lus10003154.g, Lus10003174.g,
Lus10003522.g, Lus10003715.g, Lus10003884.g, Lus10003887.g, Lus10004026.g, Lus10004233.g, Lus10004234.g, Lus10004440.g, Lus10004740.g, Lus10004744.g, Lus10004866.g, Lus10005655.g, Lus10005662.g, Lus10005925.g, Lus10005938.g, Lus10006110.g, Lus10006737.g, Lus10006834.g, Lus10007187.g, Lus10007240.g, Lus10007337.g, Lus10007790.g, Lus10007791.g, Lus10007801.g, Lus10007804.g,
Lus10007805.g, Lus10007868.g, Lus10007869.g, Lus10007888.g, Lus10008103.g, Lus10008325.g, Lus10008728.g, Lus10008892.g, Lus10009090.g, Lus10009121.g, Lus10009172.g, Lus10009417.g, Lus10009528.g, Lus10009993.g, Lus10010750.g, Lus10010873.g, Lus10011353.g, Lus10011438.g, Lus10011647.g, Lus10011691.g, Lus10011871.g, Lus10012244.g, Lus10012292.g, Lus10012430.g, Lus10012536.g,
Lus10012705.g, Lus10012764.g, Lus10012815.g, Lus10012865.g, Lus10012968.g, Lus10013140.g, Lus10013460.g, Lus10014030.g, Lus10014061.g, Lus10014183.g, Lus10014253.g, Lus10014325.g, Lus10014951.g, Lus10014952.g, Lus10015058.g, Lus10015139.g, Lus10015462.g, Lus10015639.g, Lus10015770.g, Lus10015815.g, Lus10016030.g, Lus10016234.g, Lus10017425.g, Lus10017519.g, Lus10017539.g,
Lus10017861.g, Lus10018257.g, Lus10019104.g, Lus10019888.g, Lus10019923.g, Lus10020087.g, Lus10020553.g, Lus10020648.g, Lus10020792.g, Lus10021044.g, Lus10021062.g, Lus10021160.g, Lus10021380.g, Lus10021523.g, Lus10021600.g, Lus10021928.g, Lus10022154.g, Lus10022363.g, Lus10022730.g, Lus10022767.g, Lus10022839.g, Lus10023004.g, Lus10023679.g, Lus10023699.g, Lus10023902.g,
Lus10023946.g, Lus10024139.g, Lus10024522.g, Lus10024650.g, Lus10026035.g, Lus10026205.g, Lus10026243.g, Lus10026878.g, Lus10027386.g, Lus10027895.g, Lus10028038.g, Lus10028471.g, Lus10028523.g, Lus10028627.g, Lus10029096.g, Lus10029246.g, Lus10029538.g, Lus10029657.g, Lus10029724.g, Lus10029892.g, Lus10029957.g, Lus10030188.g, Lus10030196.g, Lus10030273.g, Lus10030274.g,
Lus10030289.g, Lus10030509.g, Lus10030678.g, Lus10031005.g, Lus10031096.g, Lus10031685.g, Lus10031751.g, Lus10032125.g, Lus10032198.g, Lus10032282.g, Lus10032557.g, Lus10033176.g, Lus10033306.g, Lus10033904.g, Lus10033965.g, Lus10034180.g, Lus10034520.g, Lus10034687.g, Lus10034945.g, Lus10035578.g, Lus10035819.g, Lus10036226.g, Lus10036263.g, Lus10036285.g, Lus10036532.g,
Lus10036544.g, Lus10036602.g, Lus10036664.g, Lus10036692.g, Lus10036783.g, Lus10036784.g, Lus10037661.g, Lus10037844.g, Lus10038740.g, Lus10038835.g, Lus10038836.g, Lus10039217.g, Lus10039231.g, Lus10039315.g, Lus10039585.g, Lus10039620.g, Lus10039901.g, Lus10039965.g, Lus10040074.g, Lus10040464.g, Lus10040528.g, Lus10040898.g, Lus10041004.g, Lus10041108.g, Lus10041396.g,
Lus10041449.g, Lus10041707.g, Lus10041718.g, Lus10041748.g, Lus10041937.g, Lus10042144.g, Lus10042245.g, Lus10042355.g, Lus10042427.g, Lus10042461.g, Lus10042698.g, Lus10043369.g, Lus10043378.g

Regulon: Lus10021199.g targets
